L-lysine degradation via saccharopine pathway in Rhizopus azygosporus

Class: Amino-acid degradation. Proteins placed by automatic annotation (unreviewed entries).

Other members. Genes: CU097_014944 (A0A367K818), KGD2 (CU097_007042, A0A367KAY4)
